Isoprenoid biosynthesis in Tichowtungia aerotolerans S-5007

Genome GCF_009905215.1 (Other_Bacteria); 8 of 18 orthologous groups present.

- GpsA, Glycerol-3-phosphate dehydrogenase (COG0240; EC 1.1.1.94): GT409_RS03510 (WP_160626992.1, 326 aa)
- PksG, 3-hydroxy-3-methylglutaryl CoA synthase (COG3425; EC 2.3.3.10): GT409_RS05405 (WP_160627679.1, 384 aa)
- HMG1, Hydroxymethylglutaryl-CoA reductase (COG1257; EC 1.1.1.34): GT409_RS05415 (WP_160627682.1, 342 aa)
- ERG12, Mevalonate kinase (COG1577; EC 2.7.1.36): GT409_RS07790 (WP_160628538.1, 334 aa), GT409_RS07795 (WP_160628539.1, 295 aa)
- MVD1, Mevalonate pyrophosphate decarboxylase (COG3407; EC 4.1.1.33): GT409_RS09865 (WP_160628926.1, 340 aa)
- LldD, Isopentenyl-diphosphate delta-isomerase (COG1304; EC 5.3.3.2): GT409_RS05410 (WP_160627680.1, 337 aa)
- IspA, Geranylgeranyl pyrophosphate synthase (COG0142; EC 2.5.1.10): GT409_RS02915 (WP_160626773.1, 289 aa), GT409_RS15825 (WP_160630018.1, 307 aa)
- IspD, 2-C-methyl-D-erythritol 4-phosphate cytidylyltransferase (COG1211; EC 2.7.7.60): GT409_RS00950 (WP_160626111.1, 224 aa)
Not found in this genome: GlpA (COG0578), DAK1 (COG2376), GldA (COG0371), ERG8 (COG3890), Idi (COG1443), Dxr (COG0743), IspE (COG1947), IspF (COG0245), IspG (COG0821), IspH (COG0761)
